Pathway: Two-component system - Geobacillus thermoleovorans KCTC 3570
KEGG pathway gtk02020
Organism: Geobacillus thermoleovorans KCTC 3570 (Prokaryotes > Bacteria > Bacilli > Geobacillus)
Projected from a reference pathway through KEGG orthologs, so not all of it need apply to this organism.
Class: Environmental Information Processing > Signal transduction

Two-component signal transduction systems enable bacteria to sense, respond, and adapt to changes in their environment or in their intracellular state. Each two-component system consists of a sensor protein-histidine kinase (HK) and a response regulator (RR). In the prototypical two-component pathway, the sensor HK phosphorylates its own conserved His residue in response to a signal(s) in the environment. Subsequently, the phosphoryl group of HK is transferred onto a specific Asp residue on the RR. The activated RR can then effect changes in cellular physiology, often by regulating gene expression. Two-component pathways thus often enable cells to sense and respond to stimuli by inducing changes in transcription.

Interactions and regulation (reference wiring, genes placed by orthology):
- Orthophosphate is linked to GT3570_13385 [phoR]/GT3570_04385 [phoR] (relation type not given).
- GT3570_13385 [phoR]/GT3570_04385 [phoR] activates GT3570_13390 [phoB1] by phosphorylation.
- GT3570_13390 [phoB1] induces expression of GT3570_13230 [ALP].
- GT3570_15380 [degS] activates GT3570_15375 [degU] by phosphorylation.
- Bacitracin/Ramoplanin A2/Vancomycin is linked to GT3570_02145 [liaS] (relation type not given).
- GT3570_02145 [liaS] activates GT3570_02150 [liaR] by phosphorylation.
- GT3570_02150 [liaR] induces expression of GT3570_02130 [liaI], GT3570_02135 [liaH], GT3570_02145 [liaS] and GT3570_02150 [liaR].
- Oxygen is linked to GT3570_10855 [resE] (relation type not given).
- GT3570_10855 [resE] activates GT3570_10860 [resD] by phosphorylation.
- GT3570_10860 [resD] induces expression of GT3570_05095 [COX15].
- GT3570_17025 [vicK] activates GT3570_17030 [vicR] by phosphorylation.
- GT3570_14915 [rpoN] induces expression of GT3570_12865 [pilA].
- The complex of GT3570_05855 [cheA] + GT3570_01840 [mcp] group (GT3570_01840 [mcp], GT3570_03750 [mcp], GT3570_04815 [mcp], GT3570_06210 [mcp], GT3570_16550 [mcp]) + GT3570_05860 [cheW]/GT3570_11180 [cheW] activates GT3570_02890 [cheY]/GT3570_05805 [cheY]/GT3570_06350 [cheY] and GT3570_05850 [cheB] by phosphorylation.
- GT3570_05850 [cheB] inhibits GT3570_01840 [mcp] group by demethylation.
- GT3570_10515 [cheR] activates GT3570_01840 [mcp] group by methylation.
- GT3570_02645 [arlS]/GT3570_10260 [arlS] activates GT3570_10265 [arlR]/GT3570_02650 [arlR] by phosphorylation.
- GT3570_07765 [kinB]/GT3570_08750 [kinB] activates GT3570_16635 [spo0F] by phosphorylation.
- GT3570_16635 [spo0F] activates GT3570_12770 [spo0B] by phosphorylation.
- GT3570_12770 [spo0B] activates GT3570_11575 [spo0A] by phosphorylation.
- GT3570_04545 [kinE] activates GT3570_16635 [spo0F] and GT3570_11575 [spo0A] by phosphorylation.
- Succinate/Fumarate is linked to GT3570_02570 [dctS] (relation type not given).
- GT3570_02570 [dctS] activates GT3570_02565 [dctR] by phosphorylation.
- GT3570_02565 [dctR] induces expression of GT3570_02580 [dctA].
- L-Glutamine is linked to GT3570_09315 [glnK] (relation type not given).
- GT3570_09315 [glnK] activates GT3570_09320 [glnL] by phosphorylation.
- GT3570_09320 [glnL] induces expression of GT3570_10085 [glsA].
- GT3570_15325 [flgM] inhibits GT3570_05875 [fliA].

Genes:
- GT3570_13385: PAS domain-containing sensor histidine kinase [K07636; EC 2.7.13.3]
- GT3570_04385: hypothetical protein [K07636; EC 2.7.13.3]
- GT3570_13390: two-component system response regulator [K07658]
- GT3570_13230: alkaline phosphatase [K01077; EC 3.1.3.1]
- GT3570_11950: phosphate-binding protein [K02040]
- GT3570_01690: peptidase S1 [K04771; EC 3.4.21.107]
- GT3570_15290: flagellin [K02406]
- GT3570_15340: flagellin [K02406]
- GT3570_05875: RNA polymerase subunit sigma [K02405]
- GT3570_12275: flagellar motor protein MotA [K02556]
- GT3570_09220: transporter [K07793]
- GT3570_09225: transporter [K07794]
- GT3570_09230: transporter [K07795]
- GT3570_10855: PAS domain-containing sensor histidine kinase [K07651; EC 2.7.13.3]
- GT3570_10860: two-component system response regulator [K07775]
- GT3570_05095: heme A synthase [K02259; EC 1.17.99.9]
- GT3570_17025: PAS domain-containing sensor histidine kinase [K07652; EC 2.7.13.3]
- GT3570_17030: PhoP family transcriptional regulator [K07668]
- GT3570_17160: chromosomal replication initiation protein DnaA [K02313]
- GT3570_07625: peptidase M15 [K07260; EC 3.4.17.14]
- GT3570_02645: histidine kinase [K18940; EC 2.7.13.3]
- GT3570_10260: histidine kinase [K18940; EC 2.7.13.3]
- GT3570_10265: PhoB family transcriptional regulator [K18941]
- GT3570_02650: PhoB family transcriptional regulator [K18941]
- GT3570_07765: histidine kinase [K07697; EC 2.7.13.3]
- GT3570_08750: histidine kinase [K07697; EC 2.7.13.3]
- GT3570_04545: PAS domain-containing sensor histidine kinase [K13533; EC 2.7.13.3]
- GT3570_16635: two-component system response regulator [K02490]
- GT3570_12770: sporulation protein [K06375; EC 2.7.-.-]
- GT3570_11575: sporulation transcription factor Spo0A [K07699]
- GT3570_02570: histidine kinase [K11691; EC 2.7.13.3]
- GT3570_02565: two-component system response regulator [K11692]
- GT3570_07400: malate dehydrogenase [K00027; EC 1.1.1.38]
- GT3570_06905: malate dehydrogenase [K00027; EC 1.1.1.38]
- GT3570_10825: histidine kinase [K08082; EC 2.7.13.3]
- narZ (GT3570_08705): nitrate reductase [K00370; EC 1.7.5.1, 1.7.99.-]
- narH (GT3570_08710): nitrate reductase [K00371; EC 1.7.5.1, 1.7.99.-]
- GT3570_08720: nitrate reductase [K00374; EC 1.7.5.1, 1.7.99.-]
- GT3570_08715: nitrate reductase [K00373]
- GT3570_15295: carbon storage regulator [K03563]
- GT3570_15380: histidine kinase [K07777; EC 2.7.13.3]
- GT3570_15375: two-component system response regulator [K07692]
- GT3570_02145: histidine kinase [K11617; EC 2.7.13.3]
- GT3570_02150: LuxR family transcriptional regulator [K11618]
- GT3570_02130: flagellar basal body rod protein [K11619]
- GT3570_02135: modulator protein [K11620]
- GT3570_02140: cell wall-active antibiotics response protein [K11622]
- GT3570_06290: glutamine synthetase [K01915; EC 6.3.1.2]
- GT3570_07880: glutamine synthetase [K01915; EC 6.3.1.2]
- GT3570_06685: short-chain fatty acid transporter [K02106]
- GT3570_07990: acetyl-CoA acetyltransferase [K00626; EC 2.3.1.9]
- GT3570_16680: acetyl-CoA acetyltransferase [K00626; EC 2.3.1.9]
- GT3570_02580: glutamate:protein symporter [K11103]
- GT3570_14915: RNA polymerase factor sigma-54 [K03092]
- GT3570_12865: type II secretory pathway pseudopilin PulG [K02650]
- GT3570_10515: chemotaxis protein CheR [K00575; EC 2.1.1.80]
- GT3570_01840: chemotaxis protein [K03406]
- GT3570_03750: chemotaxis protein [K03406]
- GT3570_04815: chemotaxis protein [K03406]
- GT3570_06210: chemotaxis protein [K03406]
- GT3570_16550: chemotaxis protein [K03406]
- GT3570_05860: chemotaxis protein CheW [K03408]
- GT3570_11180: chemotaxis protein CheW [K03408]
- GT3570_05855: chemotaxis protein CheA [K03407; EC 2.7.13.3]
- GT3570_02890: hypothetical protein [K03413]
- GT3570_05805: two-component system response regulator [K03413]
- GT3570_06350: two-component system response regulator [K03413]
- GT3570_05850: chemotaxis response regulator protein-glutamate methylesterase [K03412; EC 3.1.1.61, 3.5.1.44]
- GT3570_03580: hypothetical protein [K11689]
- GT3570_03585: C4-dicarboxylate ABC transporter permease [K11690]
- GT3570_03730: Crp/Fnr family transcriptional regulator [K10914]
- GT3570_09315: histidine kinase [K07717; EC 2.7.13.3]
- GT3570_09320: DNA-binding protein [K07719]
- GT3570_10085: glutaminase A [K01425; EC 3.5.1.2]
- GT3570_15735: AraC family transcriptional regulator [K07720]
- GT3570_06520: AraC family transcriptional regulator [K07720]
- GT3570_10820: two-component system response regulator [K07720]
- GT3570_02905: cytochrome D ubiquinol oxidase subunit I [K00425; EC 7.1.1.7]
- GT3570_02910: cytochrome D ubiquinol oxidase subunit II [K00426; EC 7.1.1.7]
- GT3570_02070: protein tyrosine phosphatase [K25307; EC 3.1.3.48]
- GT3570_07070: hybrid sensor histidine kinase/response regulator [K20974; EC 2.7.13.3]
- GT3570_15325: flagellar biosynthesis anti-sigma factor FlgM [K02398]
